Erythritol degradation in Bartonella melophagi K-2C

Class: Carbohydrate metabolism. Proteins placed by automatic annotation (unreviewed entries).

Member: L-erythrulose-1-phosphate isomerase (EC 5.3.1.33). Genes: tpiA (ME3_00903, J0ZMX1)
  L-erythrulose 1-phosphate = D-erythrulose 4-phosphate [RHEA:49588]
